Erythritol degradation in Methylobacterium radiodurans

Class: Carbohydrate metabolism. Proteins placed by automatic annotation (unreviewed entries).

Member: L-erythrulose-1-phosphate isomerase (EC 5.3.1.33). Genes: tpiA (DK427_04005, A0A2U8VMU9)
  L-erythrulose 1-phosphate = D-erythrulose 4-phosphate [RHEA:49588]
